A KEGG organism pathway
Organism: Cariama cristata (Red-legged seriema) (Eukaryotes > Animals > Birds > Cariamiformes)
Derived from the reference map by orthology, which does not show that the pathway is active here.

## Reactions
1-Methylxanthine => 1-Methyluric acid. 1-Methylxanthine + H2O + Oxygen <=> 1-Methyluric acid + Hydrogen peroxide (R07942, EC 1.17.3.2). Catalysed by xanthine dehydrogenase/oxidase: XDH (104165276).
1,3,7-Trimethyluric acid => 3,6,8-Trimethylallantoin. 1,3,7-Trimethyluric acid + Oxygen + 2 H2O <=> 3,6,8-Trimethylallantoin + CO2 + Hydrogen peroxide (R07981, EC 1.7.3.3). Catalysed by urate oxidase: 104168242.
1,7-Dimethylxanthine <=> 5-Acetylamino-6-formylamino-3-methyluracil (R07940, EC 2.3.1.5). Catalysed by arylamine N-acetyltransferase: 104157136, 104154561, 104155316.
1,7-Dimethylxanthine => 1,7-Dimethyluric acid. 1,7-Dimethylxanthine + Oxygen + H2O <=> 1,7-Dimethyluric acid + Hydrogen peroxide (R07977, EC 1.17.3.2). Catalysed by xanthine dehydrogenase/oxidase: XDH.
Theobromine => 3,7-Dimethyluric acid. Theobromine + H2O + Oxygen <=> 3,7-Dimethyluric acid + Hydrogen peroxide (R07978, EC 1.17.3.2). Catalysed by xanthine dehydrogenase/oxidase: XDH.
7-Methylxanthine => 7-Methyluric acid. 7-Methylxanthine + Oxygen + H2O <=> 7-Methyluric acid + Hydrogen peroxide (R07979, EC 1.17.3.2). Catalysed by xanthine dehydrogenase/oxidase: XDH.

The pathway described above: Caffeine metabolism - Cariama cristata (Red-legged seriema)
KEGG pathway ccri00232
Class: Metabolism > Biosynthesis of other secondary metabolites
